Organism: Massilia arenae. Proteins placed by automatic annotation (unreviewed entries).

Sub-pathway: heme O from protoheme
Step 1 of 1: heme o synthase (EC 2.5.1.141). Genes: ctaB (FVD38_07670, A0A5C7G4H1), ctaB (FVD38_04270, A0A5C7G5Z4)
  heme b + (2E,6E)-farnesyl diphosphate + H2O = Fe(II)-heme o + diphosphate [RHEA:28070]

Pathway: heme O biosynthesis (porphyrin-containing compound metabolism) in Massilia arenae.
